Vesicle trafficking > post-Golgi trafficking > vesicle tethering > RAB5-RAB7-dependent pathway > MON1-CCZ1 RAB7 nucleotide exchange factor complex > component MON1/SAND
Olea europaea, MapMan bin assignment (PLAZA 5.0)

Identifier: 22.3.4.5.5.1
Parent bin: Vesicle trafficking > post-Golgi trafficking > vesicle tethering > RAB5-RAB7-dependent pathway > MON1-CCZ1 RAB7 nucleotide exchange factor complex

Genes assigned to this bin (1):
- Oeu030188.3
